One subsystem of phaeogem Pelvetia canaliculata, a genome-scale metabolic model of Pelvetia canaliculata: 5 reactions and 19 genes.

1. IMP 1,2-hydrolase (decyclizing)
   IMP + H2O <=> 5-formamido-1-(5-phospho-D-ribosyl)-imidazole-4-carboxamide  (cytosol)
   Genes: (P_canaliculata_contig130248_3924_1 and P_canaliculata_contig27506_12722_1) or (P_canaliculata_contig27506_12722_1) or (P_canaliculata_contig130248_3924_1)

2. 5-amino-1-(5-phospho-D-ribosyl)imidazole:carbon-dioxide ligase
   5-amino-1-(5-phospho-β-D-ribosyl)imidazole + ATP + hydrogencarbonate => 2 H+ + N5-carboxyaminoimidazole ribonucleotide + ADP + phosphate  (cytosol)
   Genes: P_canaliculata_contig110249_1351_1

3. 5-carboxyamino-1-(5-phospho-D-ribosyl)imidazole carboxymutase
   N5-carboxyaminoimidazole ribonucleotide => 5-amino-1-(5-phospho-D-ribosyl)imidazole-4-carboxylate  (cytosol)
   Genes: P_canaliculata_contig134487_4429_1

4. 1-(5-Phosphoribosyl)-5-amino-4-carboxyimidazole:L-aspartate ligase
   ATP + 5-amino-1-(5-phospho-D-ribosyl)imidazole-4-carboxylate + L-aspartate => H+ + ADP + phosphate + 5'-phosphoribosyl-4-(N-succinocarboxamide)-5-aminoimidazole  (cytosol)
   Genes: (P_canaliculata_contig135_4499_1 and P_canaliculata_contig110249_1351_1 and P_canaliculata_contig134487_4429_1 and P_canaliculata_contig58258_18945_1 and P_canaliculata_contig34045_14515_1) or (P_canaliculata_contig74768_21080_1 and P_canaliculata_contig8210_21967_1) or (P_canaliculata_contig58258_18945_1 and P_canaliculata_contig34045_14515_1 and P_canaliculata_contig110249_1351_1 and P_canaliculata_contig134487_4429_1) or (P_canaliculata_contig166098_8074_1) or (P_canaliculata_contig74768_21080_1) or (P_canaliculata_contig135_4499_1) or (P_canaliculata_contig34045_14515_1) or (P_canaliculata_contig134487_4429_1)

5. 1-(5'-Phosphoribosyl)-5-amino-4-(N-succinocarboxamide)-imidazole
   5'-phosphoribosyl-4-(N-succinocarboxamide)-5-aminoimidazole => fumarate + 5-amino-1-(5-phospho-D-ribosyl)imidazole-4-carboxamide  (cytosol)
   Genes: (P_canaliculata_contig7334_20895_1 and P_canaliculata_contig80239_21756_1 and P_canaliculata_contig129668_3843_1 and P_canaliculata_contig71580_20697_1 and P_canaliculata_contig8747_22593_1 and P_canaliculata_contig7334_20896_1) or (P_canaliculata_contig321_14034_1) or (P_canaliculata_contig10517_701_1) or (P_canaliculata_contig71580_20697_1 and P_canaliculata_contig80239_21756_1 and P_canaliculata_contig8747_22593_1 and P_canaliculata_contig7334_20895_1) or (P_canaliculata_contig7334_20896_1) or (P_canaliculata_contig71580_20697_1 and P_canaliculata_contig7334_20895_1) or (P_canaliculata_contig166098_8074_1) or (P_canaliculata_contig294_13320_1)

Subsystem: inosine-5'-phosphate biosynthesis III